Organism: Bifidobacterium margollesii. Proteins placed by automatic annotation (unreviewed entries).

Sub-pathway: D-xylulose 5-phosphate from L-arabinose (bacterial route)
Step 1 of 3: L-arabinose isomerase (EC 5.3.1.4). Genes: araA (Uis1B_1524, A0A2N5J908)
  beta-L-arabinopyranose = L-ribulose [RHEA:14821]

Pathway: L-arabinose degradation via L-ribulose (carbohydrate degradation) in Bifidobacterium margollesii.
